A KEGG organism pathway
Organism: Sulfurimonas xiamenensis (Prokaryotes > Bacteria > Campylobacterota > Sulfurimonas)
Projected from a reference pathway through KEGG orthologs, so not all of it need apply to this organism.

[Reaction sequence 1]
(1) IMP => Xanthosine 5'-phosphate. IMP + NAD+ + H2O <=> Xanthosine 5'-phosphate + NADH + H+ (R01130, EC 1.1.1.205). Catalysed by IMP dehydrogenase: guaB (FJR47_03535).
(2) Xanthosine 5'-phosphate => GMP. ATP + Xanthosine 5'-phosphate + Ammonia <=> AMP + Diphosphate + GMP (R01230, EC 6.3.5.2). Catalysed by GMP synthase (glutamine-hydrolysing): guaA (FJR47_01745). Alternatively: ATP + Xanthosine 5'-phosphate + L-Glutamine + H2O <=> AMP + Diphosphate + GMP + L-Glutamate (R01231, EC 6.3.5.2). Catalysed by GMP synthase (glutamine-hydrolysing): guaA.
(3) GMP <=> GDP. ATP + GMP <=> ADP + GDP (R00332, EC 2.7.4.8). Catalysed by guanylate kinase: FJR47_08220.
(4) GDP <=> GTP. ATP + GDP <=> ADP + GTP (R00330, EC 2.7.4.6). Catalysed by nucleoside-diphosphate kinase: FJR47_08110.

[Reaction sequence 2]
(1) IMP => N6-(1,2-Dicarboxyethyl)-AMP. GTP + IMP + L-Aspartate <=> GDP + Orthophosphate + N6-(1,2-Dicarboxyethyl)-AMP (R01135, EC 6.3.4.4). Catalysed by adenylosuccinate synthase: FJR47_08985.
(2) N6-(1,2-Dicarboxyethyl)-AMP => AMP. N6-(1,2-Dicarboxyethyl)-AMP <=> Fumarate + AMP (R01083, EC 4.3.2.2). Catalysed by adenylosuccinate lyase: FJR47_09645.
(3) AMP <=> ADP. ATP + AMP <=> 2 ADP (R00127, EC 2.7.4.3). Catalysed by adenylate kinase: FJR47_05105, FJR47_05110.
(4) ADP <=> ATP. ATP + NDP <=> ADP + Nucleoside triphosphate (R00331, EC 2.7.4.6). Catalysed by nucleoside-diphosphate kinase: FJR47_08110.

[Reaction sequence 3]
(1) ADP => dADP. dADP + Thioredoxin disulfide + H2O <=> Thioredoxin + ADP (R02017, EC 1.17.4.1). Catalysed by ribonucleoside-diphosphate reductase alpha chain: FJR47_09650; ribonucleoside-diphosphate reductase beta chain: FJR47_00055.
(2) dADP <=> dATP. ATP + dADP <=> ADP + dATP (R01137, EC 2.7.4.6). Catalysed by nucleoside-diphosphate kinase: FJR47_08110.
(3) New starting compound: GDP => dGDP. dGDP + Thioredoxin disulfide + H2O <=> GDP + Thioredoxin (R02019, EC 1.17.4.1). Catalysed by ribonucleoside-diphosphate reductase alpha chain: FJR47_09650; ribonucleoside-diphosphate reductase beta chain: FJR47_00055.
(4) dGDP <=> dGTP. ATP + dGDP <=> ADP + dGTP (R01857, EC 2.7.4.6). Catalysed by nucleoside-diphosphate kinase: FJR47_08110.
(5) New starting compound: CDP => dCDP. dCDP + Thioredoxin disulfide + H2O <=> Thioredoxin + CDP (R02024, EC 1.17.4.1). Catalysed by ribonucleoside-diphosphate reductase alpha chain: FJR47_09650; ribonucleoside-diphosphate reductase beta chain: FJR47_00055.
(6) dCDP => dCTP. ATP + dCDP <=> ADP + dCTP (R02326, EC 2.7.4.6). Catalysed by nucleoside-diphosphate kinase: FJR47_08110.
(7) New starting compound: UDP => dUDP. dUDP + Thioredoxin disulfide + H2O <=> Thioredoxin + UDP (R02018, EC 1.17.4.1). Catalysed by ribonucleoside-diphosphate reductase alpha chain: FJR47_09650; ribonucleoside-diphosphate reductase beta chain: FJR47_00055.
(8) dUDP => dUTP. ATP + dUDP <=> ADP + dUTP (R02331, EC 2.7.4.6). Catalysed by nucleoside-diphosphate kinase: FJR47_08110.

[Reaction sequence 4 (genes listed for only part of it)]
(1) 5-Phospho-alpha-D-ribose 1-diphosphate + L-Glutamine => 5-Phosphoribosylamine. 5-Phosphoribosylamine + Diphosphate + L-Glutamate <=> L-Glutamine + 5-Phospho-alpha-D-ribose 1-diphosphate + H2O (R01072, EC 2.4.2.14). Catalysed by amidophosphoribosyltransferase: FJR47_08620.
(2) 5-Phosphoribosylamine => 5'-Phosphoribosylglycinamide. ATP + 5-Phosphoribosylamine + Glycine <=> ADP + Orthophosphate + 5'-Phosphoribosylglycinamide (R04144, EC 6.3.4.13). Catalysed by phosphoribosylamine---glycine ligase: purD (FJR47_01755).
(3) 5'-Phosphoribosylglycinamide => 5'-Phosphoribosyl-N-formylglycinamide. 10-Formyltetrahydrofolate + 5'-Phosphoribosylglycinamide <=> Tetrahydrofolate + 5'-Phosphoribosyl-N-formylglycinamide (R04325, EC 2.1.2.2). Catalysed by phosphoribosylglycinamide formyltransferase 1: FJR47_07405. Alternatively: Formate + ATP + 5'-Phosphoribosylglycinamide <=> ADP + Orthophosphate + 5'-Phosphoribosyl-N-formylglycinamide (R06974, EC 6.3.1.21). Catalysed by phosphoribosylglycinamide formyltransferase 2: purT (FJR47_00150).
(4) 5'-Phosphoribosyl-N-formylglycinamide => 2-(Formamido)-N1-(5'-phosphoribosyl)acetamidine. ATP + 5'-Phosphoribosyl-N-formylglycinamide + L-Glutamine + H2O <=> ADP + Orthophosphate + 2-(Formamido)-N1-(5'-phosphoribosyl)acetamidine + L-Glutamate (R04463, EC 6.3.5.3). Catalysed by phosphoribosylformylglycinamidine synthase subunit PurS: purS (FJR47_02080); phosphoribosylformylglycinamidine synthase subunit PurQ / glutaminase: purQ (FJR47_02075); phosphoribosylformylglycinamidine synthase subunit PurL: purL (FJR47_02290).
(5) 2-(Formamido)-N1-(5'-phosphoribosyl)acetamidine => Aminoimidazole ribotide. ATP + 2-(Formamido)-N1-(5'-phosphoribosyl)acetamidine <=> ADP + Orthophosphate + Aminoimidazole ribotide (R04208, EC 6.3.3.1). Catalysed by phosphoribosylformylglycinamidine cyclo-ligase: FJR47_09400.
(6) Aminoimidazole ribotide => 5-Carboxyamino-1-(5-phospho-D-ribosyl)imidazole. Reaction R07404. No gene is listed for this step.
(7) 5-Carboxyamino-1-(5-phospho-D-ribosyl)imidazole <=> 1-(5-Phospho-D-ribosyl)-5-amino-4-imidazolecarboxylate (R07405, EC 5.4.99.18). Catalysed by 5-(carboxyamino)imidazole ribonucleotide mutase: purE (FJR47_08590).
(8) 1-(5-Phospho-D-ribosyl)-5-amino-4-imidazolecarboxylate <=> 1-(5'-Phosphoribosyl)-5-amino-4-(N-succinocarboxamide)-imidazole. ATP + 1-(5-Phospho-D-ribosyl)-5-amino-4-imidazolecarboxylate + L-Aspartate <=> ADP + Orthophosphate + 1-(5'-Phosphoribosyl)-5-amino-4-(N-succinocarboxamide)-imidazole (R04591, EC 6.3.2.6). Catalysed by phosphoribosylaminoimidazole-succinocarboxamide synthase: FJR47_02085.
(9) 1-(5'-Phosphoribosyl)-5-amino-4-(N-succinocarboxamide)-imidazole <=> 1-(5'-Phosphoribosyl)-5-amino-4-imidazolecarboxamide. 1-(5'-Phosphoribosyl)-5-amino-4-(N-succinocarboxamide)-imidazole <=> Fumarate + 1-(5'-Phosphoribosyl)-5-amino-4-imidazolecarboxamide (R04559, EC 4.3.2.2). Catalysed by adenylosuccinate lyase: FJR47_09645.
(10) 1-(5'-Phosphoribosyl)-5-amino-4-imidazolecarboxamide => 1-(5'-Phosphoribosyl)-5-formamido-4-imidazolecarboxamide. 10-Formyltetrahydrofolate + 1-(5'-Phosphoribosyl)-5-amino-4-imidazolecarboxamide <=> Tetrahydrofolate + 1-(5'-Phosphoribosyl)-5-formamido-4-imidazolecarboxamide (R04560, EC 2.1.2.3). Catalysed by phosphoribosylaminoimidazolecarboxamide formyltransferase / IMP cyclohydrolase: purH (FJR47_02310).
(11) 1-(5'-Phosphoribosyl)-5-formamido-4-imidazolecarboxamide <=> IMP. IMP + H2O <=> 1-(5'-Phosphoribosyl)-5-formamido-4-imidazolecarboxamide (R01127, EC 3.5.4.10). Catalysed by phosphoribosylaminoimidazolecarboxamide formyltransferase / IMP cyclohydrolase: purH.

[Reaction sequence 5 (genes listed for only part of it)]
(1) AMP => IMP. Reaction R00181. No gene is listed for this step.
(2) IMP => Inosine. IMP + H2O <=> Inosine + Orthophosphate (R01126, EC 3.1.3.5). Catalysed by 5'/3'-nucleotidase: surE (FJR47_07135).
(3) From the substrate of step 1: AMP => Adenosine. AMP + H2O <=> Adenosine + Orthophosphate (R00183, EC 3.1.3.5). Catalysed by 5'/3'-nucleotidase: surE.
(4) Adenosine => Inosine. Adenosine + H2O <=> Inosine + Ammonia (R01560, EC 3.5.4.4). Catalysed by purine-nucleoside/S-methyl-5'-thioadenosine phosphorylase / adenosine deaminase: pgeF (FJR47_02030).
(5) Inosine <=> Hypoxanthine. Inosine + Orthophosphate <=> Hypoxanthine + alpha-D-Ribose 1-phosphate (R01863, EC 2.4.2.1). Catalysed by purine-nucleoside/S-methyl-5'-thioadenosine phosphorylase / adenosine deaminase: pgeF; purine/pyrimidine-nucleoside phosphorylase: FJR47_09670.
(6) Hypoxanthine => Xanthine. Reaction R01768 or R01769. No gene is listed for this step.
(7) Xanthine => Urate. Reaction R02103 or R02107. No gene is listed for this step.

[Reaction sequence 6 (genes listed for only part of it)]
(1) GMP => Guanosine. GMP + H2O <=> Guanosine + Orthophosphate (R01227, EC 3.1.3.5). Catalysed by 5'/3'-nucleotidase: surE.
(2) Guanosine <=> Guanine. Guanosine + Orthophosphate <=> Guanine + alpha-D-Ribose 1-phosphate (R02147, EC 2.4.2.1). Catalysed by purine-nucleoside/S-methyl-5'-thioadenosine phosphorylase / adenosine deaminase: pgeF; purine/pyrimidine-nucleoside phosphorylase: FJR47_09670.
(3) Guanine => Xanthine. Guanine + H2O <=> Xanthine + Ammonia (R01676, EC 3.5.4.3). Catalysed by guanine deaminase: FJR47_08450.
(4) Xanthine => Urate. Reaction R02103 or R02107. No gene is listed for this step.

[Further reactions]
* D-Ribose 5-phosphate => 5-Phospho-alpha-D-ribose 1-diphosphate. ATP + D-Ribose 5-phosphate <=> AMP + 5-Phospho-alpha-D-ribose 1-diphosphate (R01049, EC 2.7.6.1). Catalysed by ribose-phosphate pyrophosphokinase: FJR47_07590.
* 1-(5'-Phosphoribosyl)-5-amino-4-imidazolecarboxamide <=> 5-Amino-4-imidazolecarboxyamide. 1-(5'-Phosphoribosyl)-5-amino-4-imidazolecarboxamide + Diphosphate <=> 5-Amino-4-imidazolecarboxyamide + 5-Phospho-alpha-D-ribose 1-diphosphate (R04378, EC 2.4.2.7). Catalysed by adenine phosphoribosyltransferase: FJR47_05235.
* dAMP <=> dADP. ATP + dAMP <=> ADP + dADP (R01547, EC 2.7.4.3). Catalysed by adenylate kinase: FJR47_05105, FJR47_05110.
* dAMP <=> Deoxyadenosine. dAMP + H2O <=> Deoxyadenosine + Orthophosphate (R02088, EC 3.1.3.5). Catalysed by 5'/3'-nucleotidase: surE.
* AMP <=> Adenine. AMP + Diphosphate <=> Adenine + 5-Phospho-alpha-D-ribose 1-diphosphate (R00190, EC 2.4.2.7). Catalysed by adenine phosphoribosyltransferase: FJR47_05235.
* Adenosine <=> Adenine. Adenosine + Orthophosphate <=> Adenine + alpha-D-Ribose 1-phosphate (R01561, EC 2.4.2.1). Catalysed by purine-nucleoside/S-methyl-5'-thioadenosine phosphorylase / adenosine deaminase: pgeF; purine/pyrimidine-nucleoside phosphorylase: FJR47_09670.
* Xanthine => Xanthosine 5'-phosphate. Xanthosine 5'-phosphate + Diphosphate <=> Xanthine + 5-Phospho-alpha-D-ribose 1-diphosphate (R02142, EC 2.4.2.22). Catalysed by xanthine phosphoribosyltransferase: FJR47_01615.
* Xanthosine 5'-phosphate => Xanthosine. Xanthosine 5'-phosphate + H2O <=> Xanthosine + Orthophosphate (R02719, EC 3.1.3.5). Catalysed by 5'/3'-nucleotidase: surE.
* Xanthosine <=> Xanthine. Xanthosine + Orthophosphate <=> Xanthine + alpha-D-Ribose 1-phosphate (R02297, EC 2.4.2.1). Catalysed by purine/pyrimidine-nucleoside phosphorylase: FJR47_09670.
* ADP => P1,P4-Bis(5'-adenosyl)tetraphosphate. ADP + ATP <=> Orthophosphate + P1,P4-Bis(5'-adenosyl)tetraphosphate (R00126, EC 2.7.7.53). Catalysed by ATP adenylyltransferase: FJR47_04510.
* 3',5'-Cyclic AMP => AMP. 3',5'-Cyclic AMP + H2O <=> AMP (R00191, EC 3.1.4.17). Catalysed by 3',5'-cyclic-nucleotide phosphodiesterase: FJR47_03310.
* ATP => dATP. ATP + Formate <=> dATP + CO2 + H2O (R11634, EC 1.1.98.6). Catalysed by ribonucleoside-triphosphate reductase (formate): FJR47_05695.
* Guanine => GMP. GMP + Diphosphate <=> Guanine + 5-Phospho-alpha-D-ribose 1-diphosphate (R01229, EC 2.4.2.22). Catalysed by xanthine phosphoribosyltransferase: FJR47_01615.
* dGTP => dGMP. dGTP + H2O <=> dGMP + Diphosphate (R01855, EC 3.6.1.-). Catalysed by XTP/dITP diphosphohydrolase: rdgB (FJR47_09005).
* dGMP <=> Deoxyguanosine. dGMP + H2O <=> Deoxyguanosine + Orthophosphate (R01968, EC 3.1.3.5). Catalysed by 5'/3'-nucleotidase: surE.
* dGMP <=> dGDP. ATP + dGMP <=> ADP + dGDP (R02090, EC 2.7.4.8). Catalysed by guanylate kinase: FJR47_08220.
* N6-Succino-2-amino-2'-deoxyadenylate => dZMP. N6-Succino-2-amino-2'-deoxyadenylate <=> dZMP + Fumarate (R12851, EC 4.3.2.2). Catalysed by adenylosuccinate lyase: FJR47_09645.
* dZMP => dZDP. dZMP + ATP <=> dZDP + ADP (R12852, EC 2.7.4.8). Catalysed by guanylate kinase: FJR47_08220.
* dZDP => dZTP. dZDP + ATP <=> dZTP + ADP (R12853, EC 2.7.4.6). Catalysed by nucleoside-diphosphate kinase: FJR47_08110.
* dGTP => Deoxyguanosine. dGTP + H2O <=> Deoxyguanosine + Triphosphate (R01856, EC 3.1.5.1). Catalysed by dGTPase: dgt (FJR47_00085), FJR47_03455.
* GTP => Guanosine 3'-diphosphate 5'-triphosphate. ATP + GTP <=> AMP + Guanosine 3'-diphosphate 5'-triphosphate (R00429, EC 2.7.6.5). Catalysed by GTP diphosphokinase / guanosine-3',5'-bis(diphosphate) 3'-diphosphatase: FJR47_03290.
* Guanosine 3'-diphosphate 5'-triphosphate <=> Guanosine 3',5'-bis(diphosphate). Guanosine 3'-diphosphate 5'-triphosphate + H2O <=> Guanosine 3',5'-bis(diphosphate) + Orthophosphate (R03409, EC 3.6.1.11, 3.6.1.40). Catalysed by exopolyphosphatase / guanosine-5'-triphosphate,3'-diphosphate pyrophosphatase: FJR47_03040.
* Guanosine 3',5'-bis(diphosphate) <=> GDP. Guanosine 3',5'-bis(diphosphate) + H2O <=> GDP + Diphosphate (R00336, EC 3.1.7.2). Catalysed by GTP diphosphokinase / guanosine-3',5'-bis(diphosphate) 3'-diphosphatase: FJR47_03290.
* 3',5'-Cyclic GMP => GMP. 3',5'-Cyclic GMP + H2O <=> GMP (R01234, EC 3.1.4.17). Catalysed by 3',5'-cyclic-nucleotide phosphodiesterase: FJR47_03310.
* GTP => dGTP. GTP + Formate <=> dGTP + CO2 + H2O (R11633, EC 1.1.98.6). Catalysed by ribonucleoside-triphosphate reductase (formate): FJR47_05695.
* IDP <=> ITP. ATP + IDP <=> ADP + ITP (R00722, EC 2.7.4.6). Catalysed by nucleoside-diphosphate kinase: FJR47_08110.
* ITP => IMP. ITP + H2O <=> IMP + Diphosphate (R00720, EC 3.6.1.66). Catalysed by XTP/dITP diphosphohydrolase: rdgB.
* alpha-D-Ribose 1-phosphate <=> D-Ribose 5-phosphate (R01057, EC 5.4.2.2). Catalysed by phosphomannomutase / phosphoglucomutase: FJR47_02845.
* XTP => Xanthosine 5'-phosphate. XTP + H2O <=> Xanthosine 5'-phosphate + Diphosphate (R02720, EC 3.6.1.66). Catalysed by XTP/dITP diphosphohydrolase: rdgB.
* dIDP <=> dITP. ATP + dIDP <=> ADP + dITP (R03530, EC 2.7.4.6). Catalysed by nucleoside-diphosphate kinase: FJR47_08110.
* dITP => 2'-Deoxyinosine 5'-phosphate. dITP + H2O <=> 2'-Deoxyinosine 5'-phosphate + Diphosphate (R03531, EC 3.6.1.66). Catalysed by XTP/dITP diphosphohydrolase: rdgB.
* 2',3'-Cyclic AMP => 3'-AMP. 2',3'-Cyclic AMP + H2O <=> 3'-AMP (R03537, EC 3.1.4.16). Catalysed by 2',3'-cyclic-nucleotide 2'-phosphodiesterase: FJR47_07230.
* 3'-AMP => Adenosine. 3'-AMP + H2O <=> Adenosine + Orthophosphate (R01562, EC 3.1.3.6). Catalysed by 5'/3'-nucleotidase: surE.
* 2',3'-Cyclic GMP => Guanosine 3'-phosphate. 2',3'-Cyclic GMP + H2O <=> Guanosine 3'-phosphate (R05135, EC 3.1.4.16). Catalysed by 2',3'-cyclic-nucleotide 2'-phosphodiesterase: FJR47_07230.
* Guanosine 3'-phosphate => Guanosine. Guanosine 3'-phosphate + H2O <=> Guanosine + Orthophosphate (R02148, EC 3.1.3.6). Catalysed by 5'/3'-nucleotidase: surE.
* Sulfate => Adenylyl sulfate. ATP + Sulfate <=> Diphosphate + Adenylyl sulfate (R00529, EC 2.7.7.4). Catalysed by sulfate adenylyltransferase: FJR47_06920.
* Adenylyl sulfate => P1,P4-Bis(5'-adenosyl)tetraphosphate. Adenylyl sulfate + ATP <=> Sulfate + P1,P4-Bis(5'-adenosyl)tetraphosphate (R01618, EC 2.7.7.53). Catalysed by ATP adenylyltransferase: FJR47_04510.

[Compounds on the reference map, across all species]
ATP; ADP; CO2; Ammonia; AMP; GDP; Glycine; DNA; GTP; RNA; Glyoxylate; 3'-Phosphoadenylyl sulfate; Adenosine 3',5'-bisphosphate; Sulfate; L-Glutamine; ITP; Urea; IDP; D-Ribose 5-phosphate; 5-Phospho-alpha-D-ribose 1-diphosphate; IMP; dATP; GMP; Adenine; Carbamoyl phosphate; dADP; Oxalate; Adenosine; Adenylyl sulfate; Guanine; Hypoxanthine; dGTP; HCO3-; Inosine; ADP-ribose; Deoxyguanosine; dAMP; dGDP; dGMP; Urate; Xanthine; Guanosine; Allantoate; Deoxyadenosine; 3',5'-Cyclic AMP; (S)-Ureidoglycolate; alpha-D-Ribose 1-phosphate; Xanthosine 5'-phosphate; XTP; Oxalureate; 3',5'-Cyclic GMP; Guanosine 3',5'-bis(diphosphate); P1,P4-Bis(5'-adenosyl)tetraphosphate; P1,P4-Bis(5'-guanosyl) tetraphosphate; dIDP; dITP; 3'-AMP; Oxamate; Xanthosine; (S)-Ureidoglycine; (R)(-)-Allantoin; (S)-Allantoin; 2',3'-Cyclic AMP; N-Formiminoglycine; 5-Phosphoribosylamine; Aminoimidazole ribotide; Adenosine tetraphosphate; Inosine 5'-tetraphosphate; N6-(1,2-Dicarboxyethyl)-AMP; 5'-Phosphoribosylglycinamide; 5-Amino-4-imidazolecarboxyamide; 5'-Phosphoribosyl-N-formylglycinamide; P1,P4-Bis(5'-xanthosyl) tetraphosphate; Guanosine 3'-diphosphate 5'-triphosphate; 2-(Formamido)-N1-(5'-phosphoribosyl)acetamidine; 1-(5'-Phosphoribosyl)-5-amino-4-imidazolecarboxamide; 1-(5'-Phosphoribosyl)-5-formamido-4-imidazolecarboxamide; 1-(5-Phospho-D-ribosyl)-5-amino-4-imidazolecarboxylate; 1-(5'-Phosphoribosyl)-5-amino-4-(N-succinocarboxamide)-imidazole; 5-Aminoimidazole; Deoxyinosine; Urate-3-ribonucleoside; 5-Ureido-4-imidazole carboxylate; 5-Amino-4-imidazole carboxylate; Acetyl adenylate; Guanosine 3'-phosphate; 2',3'-Cyclic GMP; Imidazolone; 2'-Deoxyinosine 5'-phosphate; P1,P3-Bis(5'-adenosyl) triphosphate; 5'-Benzoylphosphoadenosine; 5'-Butyrylphosphoinosine; 5-Hydroxyisourate; 5-Hydroxy-2-oxo-4-ureido-2,5-dihydro-1H-imidazole-5-carboxylate; 5-Carboxyamino-1-(5-phospho-D-ribosyl)imidazole; N6-Succino-2-amino-2'-deoxyadenylate; dZMP; dZDP; dZTP; 8-Hydroxyadenine; 2,8-Dihydroxyadenine

The pathway described above: Purine metabolism - Sulfurimonas xiamenensis
KEGG pathway suln00230
Class: Metabolism > Nucleotide metabolism

[Modules complete in this genome]
* Adenine ribonucleotide biosynthesis, IMP => ADP,ATP (M00049)
* Guanine ribonucleotide biosynthesis, IMP => GDP,GTP (M00050)
* Deoxyribonucleotide biosynthesis, ADP/GDP/CDP/UDP => dATP/dGTP/dCTP/dUTP (M00053)
* PRPP biosynthesis, ribose-5P => PRPP (M00005)

[Related pathways]
* Pentose phosphate pathway; Arginine biosynthesis; Alanine, aspartate and glutamate metabolism; Glycine, serine and threonine metabolism; Histidine metabolism; Glyoxylate and dicarboxylate metabolism; Thiamine metabolism; Riboflavin metabolism; Folate biosynthesis
